A KEGG organism pathway
Organism: Symbiobacterium thermophilum (Prokaryotes > Bacteria > Clostridia > Symbiobacterium)
Derived from the reference map by orthology, which does not show that the pathway is active here.

[Reactions]
  5-Aminopentanoate <=> 5-Oxopentanoate. 5-Aminopentanoate + 2-Oxoglutarate <=> 5-Oxopentanoate + L-Glutamate (R02274, EC 2.6.1.48). Catalysed by 4-aminobutyrate aminotransferase / (S)-3-amino-2-methylpropionate transaminase / 5-aminovalerate transaminase: STH616.
  5-Oxopentanoate <=> Glutarate. 5-Oxopentanoate + NAD+ + H2O <=> Glutarate + NADH + H+ (R02401, EC 1.2.1.20). Catalysed by succinate-semialdehyde dehydrogenase / glutarate-semialdehyde dehydrogenase: STH722.
  Crotonoyl-CoA => (S)-3-Hydroxybutanoyl-CoA. (S)-3-Hydroxybutanoyl-CoA <=> Crotonoyl-CoA + H2O (R03026, EC 4.2.1.17). Catalysed by enoyl-CoA hydratase: STH212.
  Acetoacetyl-CoA => Acetyl-CoA. 2 Acetyl-CoA <=> CoA + Acetoacetyl-CoA (R00238, EC 2.3.1.9). Catalysed by acetyl-CoA C-acetyltransferase: STH2913, STH804.
  Enzyme N6-(dihydrolipoyl)lysine => Enzyme N6-(lipoyl)lysine. Enzyme N6-(dihydrolipoyl)lysine + NAD+ <=> Enzyme N6-(lipoyl)lysine + NADH + H+ (R07618, EC 1.8.1.4). Catalysed by dihydrolipoyl dehydrogenase: STH2163, STH414.
  L-Lysine <=> (3S)-3,6-Diaminohexanoate (R00461, EC 5.4.3.2). Catalysed by lysine 2,3-aminomutase: STH35.
  (3S)-3,6-Diaminohexanoate <=> (3S,5S)-3,5-Diaminohexanoate (R03275, EC 5.4.3.3). Catalysed by beta-lysine 5,6-aminomutase alpha subunit: STH37; beta-lysine 5,6-aminomutase beta subunit: STH38.
  (3S,5S)-3,5-Diaminohexanoate <=> (S)-5-Amino-3-oxohexanoic acid. (3S,5S)-3,5-Diaminohexanoate + H2O + NAD+ <=> (S)-5-Amino-3-oxohexanoic acid + Ammonia + NADH + H+ (R03349, EC 1.4.1.11). Catalysed by L-erythro-3,5-diaminohexanoate dehydrogenase: STH34.
  (S)-5-Amino-3-oxohexanoic acid => Acetoacetate + L-3-Aminobutyryl-CoA. (S)-5-Amino-3-oxohexanoic acid + Acetyl-CoA <=> L-3-Aminobutyryl-CoA + Acetoacetate (R10564, EC 2.3.1.247). Catalysed by 3-keto-5-aminohexanoate cleavage enzyme: STH64.
  L-3-Aminobutyryl-CoA => Crotonoyl-CoA. L-3-Aminobutyryl-CoA <=> Crotonoyl-CoA + Ammonia (R03030, EC 4.3.1.14). Catalysed by 3-aminobutyryl-CoA ammonia-lyase: STH63.
  D-Lysine <=> 6-Amino-2-oxohexanoate. D-Lysine + 2-Oxo acid <=> 6-Amino-2-oxohexanoate + D-Amino acid (R02851, EC 2.6.1.21). Catalysed by D-alanine transaminase: STH1330.
  D-Lysine <=> (2R,5S)-2,5-Diaminohexanoate (R02852, EC 5.4.3.3). Catalysed by beta-lysine 5,6-aminomutase alpha subunit: STH37; beta-lysine 5,6-aminomutase beta subunit: STH38.

This pathway is Lysine degradation - Symbiobacterium thermophilum.
KEGG pathway sth00310
Class: Metabolism > Amino acid metabolism
